One subsystem of EMBL GEMs Devosia limi DSM 17137, a genome-scale metabolic model of Devosia limi DSM 17137: 9 reactions and 7 genes.
The model file names no subsystems; reactions are grouped by the subsystem or pathway that their identifiers have in BiGG, VMH, KEGG or MetaCyc, so a group may be only a fragment of its pathway.

- L-Arginine + H2O => Urea + L Ornithine in the cytosol. Arginase (EC 3.5.3.1), encoded by WP_072866562.1.
- Carbamoyl phosphate + L Ornithine <=> L-Citrulline + H+ + Phosphate in the cytosol. Ornithine carbamoyltransferase (EC 2.1.3.3), encoded by WP_046136880.1.
- (R)-2,3-Dihydroxy-3-methylpentanoate => H2O + R 2 Oxo 3 methylpentanoate in the cytosol. Dihydroxy acid dehydratase  2 3 dihydroxy 3 methylpentanoate, encoded by WP_046134696.1.
- H2O + L-Isoleucine + Nicotinamide adenine dinucleotide <=> H+ + Nicotinamide adenine dinucleotide - reduced + Ammonium + R 2 Oxo 3 methylpentanoate in the cytosol. Isoleucine dehydrogenase (EC 1.4.1.20, 1.4.1.9), no gene assigned.
- L-Glutamine + 5-[(5-phospho-1-deoxyribulos-1-ylamino)methylideneamino]-1-(5-phosphoribosyl)imidazole-4-carboxamide => 5-Amino-1-(5-Phospho-D-ribosyl)imidazole-4-carboxamide + D-erythro-1-(Imidazol-4-yl)glycerol 3-phosphate + L-Glutamate + 2 H+ in the cytosol. Imidazole glycerol 3 phosphate synthase (EC 2.4.2.-, 4.1.3.-, 4.3.2.), encoded by WP_046136614.1.
- L-Glutamate + 3-(Imidazol-4-yl)-2-oxopropyl phosphate => 2-Oxoglutarate + H+ + L-Histidinol phosphate in the cytosol. Histidinol phosphate transaminase (EC 2.6.1.9), encoded by WP_046134566.1 or WP_046136599.1.
- H2O + 4-Imidazolone-5-propanoate => N-Formimidoyl-L-glutamate in the cytosol. Imidazolonepropionase (EC 3.5.2, 3.5.2.7), no gene assigned.
- H+ + H2O + 1-(5-Phosphoribosyl)-AMP => 1-(5-Phosphoribosyl)-5-[(5-phosphoribosylamino)methylideneamino]imidazole-4-carboxamide in the cytosol. Phosphoribosyl AMP cyclohydrolase (EC 3.5.4.19), encoded by WP_046137230.1.
- H2O + S-Ribosyl-L-homocysteine => L-Homocysteine + D-Ribose in the cytosol. 5 deoxyribos 5 ylhomocysteinase (EC 4.4.1.21), no gene assigned.

Subsystem: Amino acids and related molecules